Organism: Utricularia gibba
Source: PlantRegMap (part 2 of 2)
Method: promoter scan with the factor's binding motif, no further support

Genes with the motif in their promoter, continued:
Scf00101.g8537 Scf00041.g4730 Scf00041.g4783 Scf00160.g11029 Scf00535.g19143 Scf00449.g17877 Scf00443.g17759 Scf00657.g20536 ctg12732.g26863 Scf00288.g14717 Scf01667.g25207 Scf00121.g9482 Scf00169.g11358 Scf00004.g907 Scf00234.g13409 Scf00143.g10391 Scf00300.g15007 Scf00589.g19834 Scf00012.g1850 Scf01018.g23279 Scf00167.g11310 Scf00014.g2126 Scf00175.g11555 Scf00200.g12356 Scf00198.g12267
Scf03916.g26321 Scf00056.g5931 Scf00368.g16389 Scf00583.g19750 Scf00354.g16128 Scf00217.g12885 Scf00055.g5846 Scf00148.g10554 Scf00343.g15898 Scf00735.g21277 Scf00297.g14956 Scf00004.g803 Scf00530.g19077 Scf01475.g24894 Scf00027.g3476 Scf00037.g4379 Scf00858.g22291 Scf00268.g14218 ctg13101.g26894 Scf00001.g280 Scf00110.g8945 Scf00129.g9847 Scf00440.g17719 Scf00343.g15894 Scf00446.g17819
Scf00979.g23088 Scf00025.g3263 Scf00466.g18132 Scf00456.g18000 Scf00021.g2936 Scf00715.g21074 Scf00629.g20237 Scf00906.g22627 Scf00313.g15271 Scf00048.g5328 ctg16790.g27149 Scf00118.g9333 Scf00078.g7214 Scf00514.g18875 Scf01120.g23807 Scf00002.g469 Scf00040.g4662 Scf00029.g3730 Scf00014.g2123 Scf00012.g1826 Scf01745.g25302 Scf00068.g6665 Scf00607.g20028 Scf00102.g8573 Scf00187.g11897
Scf00018.g2629 Scf00781.g21695 Scf00160.g11033 Scf00366.g16358 Scf00297.g14944 Scf00643.g20396 Scf00554.g19384 Scf00051.g5561 Scf00187.g11888 Scf00003.g668 Scf00016.g2315 Scf00198.g12274 Scf00231.g13307 Scf00006.g1081 Scf00087.g7733 Scf01261.g24335 Scf00063.g6380 Scf00076.g7112 Scf00026.g3399 Scf00092.g8028 Scf00100.g8467 Scf00951.g22906 Scf00455.g17963 Scf00020.g2755 Scf00089.g7871
ctg54494.g28371 Scf00651.g20473 Scf00133.g10040 Scf00487.g18483 Scf00212.g12734 Scf00251.g13797 Scf00078.g7223 Scf02661.g25964 Scf00533.g19112 Scf00185.g11800 Scf00639.g20342 ctg15478.g27077 Scf00021.g2948 Scf00013.g2051 Scf00533.g19117 Scf00485.g18443 Scf00053.g5706 Scf04007.g26352 Scf00024.g3228 Scf00856.g22288 Scf03095.g26120 Scf00125.g9679 Scf00290.g14764 Scf01720.g25274 Scf00906.g22633
Scf00489.g18529 Scf00805.g21913 Scf00167.g11280 Scf00380.g16634 Scf00764.g21540 Scf01808.g25370 Scf00049.g5417 Scf01452.g24845 ctg14946.g27043 Scf00125.g9692 Scf00040.g4641 Scf00523.g19002 Scf00192.g12054 Scf00019.g2671 Scf00967.g23018 Scf01157.g23987 ctg24789.g27575 ctg37632.g28019 Scf02086.g25631 Scf00103.g8612 Scf00540.g19204 Scf00094.g8122 Scf00005.g1040 Scf00161.g11080 Scf00006.g1100
Scf01061.g23523 Scf01256.g24320 Scf00043.g4885 Scf00009.g1515 Scf00031.g3862 Scf00066.g6592 Scf00159.g10980 Scf00319.g15395 Scf00662.g20589 Scf01531.g25008 Scf00395.g16919 Scf00188.g11916 Scf00063.g6359 Scf00051.g5523 Scf00611.g20076 Scf00008.g1472 Scf01363.g24626 Scf00192.g12051 Scf00926.g22762 Scf00007.g1329 Scf00043.g4891 Scf00018.g2580 Scf01041.g23422 Scf00321.g15434 Scf00048.g5282
Scf02603.g25931 Scf00088.g7793 Scf00184.g11769 Scf00104.g8644 Scf01087.g23659 Scf00064.g6464 Scf01438.g24815 Scf00401.g17042 Scf00321.g15415 Scf00500.g18678 Scf00006.g1099 Scf01465.g24879 Scf00425.g17449 Scf00286.g14671 Scf00341.g15850 Scf00187.g11912 Scf00398.g16970 Scf00028.g3547 ctg37638.g28020 ctg50288.g28292 Scf00010.g1703 Scf00922.g22741 Scf00159.g10988 Scf00143.g10387 Scf00064.g6458
Scf00009.g1504 Scf00791.g21797 Scf00626.g20201 Scf00179.g11651 Scf00007.g1311 Scf00777.g21665 ctg15365.g27067 Scf00036.g4354 Scf01490.g24919 Scf00295.g14874 Scf00001.g60 Scf00018.g2578 Scf00105.g8687 ctg38459.g28035 Scf00948.g22888 Scf01092.g23679 Scf00027.g3475 ctg29223.g27742 Scf00151.g10682 Scf00099.g8399 Scf00687.g20795 Scf00021.g2964 Scf01713.g25265 Scf00090.g7912 Scf00313.g15259
Scf00314.g15277 Scf00090.g7953 Scf00015.g2226 Scf00156.g10850 Scf01596.g25104 Scf00483.g18397 Scf00358.g16214 Scf00018.g2518 Scf00376.g16545 Scf00314.g15280 Scf00130.g9915 Scf00449.g17867 Scf00013.g2047 Scf00032.g3965 Scf00295.g14894 Scf01165.g24013 Scf00161.g11109 Scf00027.g3488 Scf00001.g29 Scf01039.g23405 ctg10527.g26637 Scf01194.g24116 Scf00609.g20050 Scf00239.g13536 Scf00078.g7233
Scf00101.g8503 Scf00019.g2690 Scf00109.g8911 Scf00061.g6280 Scf00163.g11171 Scf00511.g18831 Scf00035.g4195 Scf00102.g8594 Scf04189.g26390 Scf00051.g5530 Scf00005.g1064 Scf00629.g20236 ctg59433.g28441 Scf00142.g10353 Scf00212.g12717 Scf00365.g16336 Scf00038.g4525 Scf00008.g1450 Scf00199.g12317 Scf00096.g8239 Scf00454.g17951 Scf00489.g18534 Scf00017.g2475 Scf04630.g26512 Scf00063.g6422
Scf00089.g7888 Scf00489.g18531 Scf00416.g17297 Scf00488.g18503 Scf00113.g9106 Scf00012.g1824 Scf00112.g9042 Scf00007.g1310 Scf00067.g6621 Scf00079.g7266 Scf00133.g10010 Scf00074.g7012 Scf00141.g10317 Scf00161.g11073 Scf00559.g19451 Scf01401.g24721 Scf00020.g2769 Scf00038.g4488 Scf00131.g9954 Scf00101.g8497 Scf00031.g3906 Scf00014.g2131 Scf00288.g14741 Scf00349.g16003 ctg27684.g27681
Scf00055.g5863 Scf00609.g20054 Scf00439.g17706 Scf00445.g17810 Scf00088.g7826 Scf00846.g22211 Scf00108.g8848 Scf00097.g8316 Scf01855.g25423 Scf00094.g8162 Scf00384.g16715 Scf00162.g11111 Scf00058.g6055 Scf00069.g6761 Scf00349.g15996 Scf00262.g14066 Scf00376.g16531 Scf00326.g15541 Scf00972.g23046 Scf00661.g20577 Scf00118.g9362 Scf00472.g18227 Scf00105.g8743 Scf00169.g11369 Scf00096.g8240
Scf00231.g13311 Scf01895.g25466 Scf00017.g2432 Scf02247.g25737 Scf00188.g11930 Scf00124.g9618 Scf01362.g24619 Scf00393.g16863 Scf00301.g15018 Scf00456.g17999 Scf00009.g1572 Scf00085.g7660 Scf00767.g21574 Scf00029.g3646 Scf01409.g24740 Scf00238.g13522 Scf01011.g23242 Scf00063.g6362 Scf00038.g4491 Scf00727.g21194 Scf00150.g10642 Scf00081.g7389 Scf00020.g2784 Scf00011.g1726 Scf00453.g17933
Scf00674.g20709 Scf00068.g6711 Scf00003.g587 Scf00039.g4589 Scf00356.g16173 Scf00186.g11863 Scf00222.g13055 Scf00032.g3993 Scf00298.g14976 Scf00217.g12886 Scf00689.g20826 Scf00061.g6244 Scf01181.g24067 Scf00585.g19776 Scf00826.g22057 ctg19455.g27336 Scf00513.g18862 Scf00014.g2100 Scf00175.g11541 Scf00081.g7428 Scf00011.g1816 Scf00035.g4279 Scf00266.g14173 Scf00432.g17568 Scf00117.g9298
Scf00520.g18957 Scf00007.g1224 Scf00030.g3813 Scf00327.g15558 Scf00030.g3785 ctg35634.g27962 Scf00112.g9086 ctg13092.g26893 Scf00053.g5662 Scf00046.g5154 Scf00331.g15638 Scf00290.g14759 Scf00031.g3863 Scf00108.g8870 Scf00097.g8327 Scf00035.g4227 ctg29641.g27760 Scf00147.g10530 Scf00541.g19232 Scf01182.g24071 Scf00469.g18182 ctg29302.g27744 Scf00117.g9296 Scf00047.g5220 ctg15447.g27073
Scf00514.g18888 Scf00488.g18511 Scf00241.g13555 Scf00093.g8108 Scf01513.g24976 Scf00123.g9603 Scf00159.g11009 Scf00038.g4481 Scf00481.g18358 Scf00006.g1069 Scf00693.g20861 Scf00514.g18877 Scf00115.g9173 Scf00041.g4769 Scf00556.g19416 Scf00066.g6540 Scf00120.g9444 Scf00217.g12888 Scf00328.g15565 Scf00401.g17028 Scf00044.g5002 Scf00067.g6613 Scf00140.g10270 Scf00938.g22833 Scf01976.g25538
Scf00500.g18681 Scf00056.g5936 Scf02128.g25671 Scf00054.g5738 Scf00295.g14871 Scf00010.g1693 ctg18659.g27285 Scf00569.g19574 Scf00164.g11216 Scf00429.g17517 Scf00029.g3729 Scf00132.g9997 Scf00581.g19733 Scf00134.g10096 Scf00118.g9368 Scf01112.g23767 Scf00001.g287 Scf02359.g25804 Scf00079.g7280 Scf00156.g10876 Scf00112.g9048 Scf00035.g4202 Scf00397.g16952 Scf01184.g24077 Scf00025.g3333
Scf00606.g20024 ctg15447.g27074 Scf00363.g16303 Scf00251.g13798 Scf00755.g21457 Scf00285.g14664 Scf00158.g10942 Scf00387.g16760 Scf00024.g3181 Scf00138.g10180 Scf00042.g4817 Scf00472.g18239 Scf00300.g15005 Scf00735.g21276 ctg09981.g26590 Scf00082.g7511 Scf00001.g304 Scf00016.g2361 Scf00932.g22795 Scf00033.g4053 Scf01011.g23246 Scf00013.g2013 Scf01227.g24234 Scf00196.g12201 Scf00168.g11348
Scf00449.g17874 Scf00916.g22707 Scf00102.g8555 Scf00060.g6168 Scf01330.g24537 Scf00376.g16535 Scf01102.g23729 Scf00012.g1901 Scf00021.g2877 Scf00142.g10356 Scf00655.g20510 Scf00001.g237 Scf00204.g12473 ctg15085.g27055 Scf00005.g1003 Scf00228.g13197 Scf00056.g5918 Scf00480.g18348 Scf04503.g26476 Scf00041.g4767 Scf00026.g3386 Scf00063.g6387 Scf00575.g19666 Scf00595.g19885 Scf00226.g13142
Scf00268.g14226 Scf00012.g1900 Scf00065.g6521 Scf01001.g23194 Scf02215.g25716 Scf00017.g2514 Scf00117.g9302 Scf00573.g19639 Scf00625.g20191 Scf00724.g21164 Scf00886.g22491 Scf01085.g23647 Scf01352.g24594 Scf00078.g7213 Scf00153.g10767 Scf00039.g4598 Scf00074.g6972 Scf00710.g21032 Scf00013.g2024 Scf00017.g2505 Scf00164.g11209 Scf00802.g21892 Scf00913.g22677 Scf00113.g9125 ctg14286.g26994
Scf00032.g3990 Scf00082.g7467 Scf00028.g3623 Scf00141.g10321 Scf01148.g23935 Scf00581.g19735 Scf00125.g9686 Scf00715.g21082 Scf00853.g22274 Scf00682.g20771 Scf00251.g13803 Scf00013.g2032 Scf00494.g18585 Scf00042.g4807 Scf00285.g14662 ctg39117.g28055 Scf00156.g10849 Scf00489.g18520 Scf00066.g6553 Scf00453.g17927 Scf00399.g16990 Scf01061.g23524 Scf00331.g15634 Scf00721.g21137 Scf00211.g12709
Scf00124.g9658 Scf00060.g6176 Scf00479.g18322 ctg18208.g27255 ctg26104.g27635 Scf01349.g24590 Scf00067.g6616 Scf01954.g25524 Scf00345.g15927 Scf00002.g517 Scf00020.g2793 Scf00268.g14224 Scf00345.g15922 Scf01508.g24965 Scf00078.g7215 Scf00028.g3567 ctg24860.g27578 Scf00098.g8363 Scf00021.g2963 Scf00068.g6702 Scf00490.g18551 Scf00902.g22606 Scf00049.g5423 Scf00169.g11368 ctg38681.g28043
Scf00574.g19641 Scf00005.g974 Scf00092.g8032 Scf00800.g21871 Scf00052.g5606 Scf00244.g13649 Scf00393.g16876 Scf00629.g20242 Scf00100.g8450 Scf00353.g16108 Scf00008.g1456 Scf00540.g19201 Scf00001.g63 Scf00097.g8306 ctg25606.g27620 Scf00668.g20651 Scf00706.g20999 Scf00139.g10233 Scf00100.g8444 Scf00137.g10159 Scf01551.g25043 ctg14286.g26993 Scf00162.g11136 Scf00308.g15181 Scf00512.g18846
Scf00064.g6437 Scf00749.g21399 Scf00148.g10582 ctg21336.g27431 Scf00209.g12632 Scf00215.g12843 Scf00199.g12309 Scf00054.g5719 Scf00006.g1090 ctg11214.g26714 Scf00698.g20920 Scf00191.g12022 Scf00003.g623 Scf00021.g2896 Scf02530.g25903 Scf00120.g9449 Scf00244.g13651 Scf00004.g806 Scf00155.g10841 Scf00495.g18607 Scf00061.g6236 Scf00078.g7251 Scf02223.g25723 Scf00018.g2566 Scf00179.g11650
Scf00049.g5397 ctg35366.g27952 Scf00220.g12993 Scf00906.g22628 Scf00275.g14406 Scf00723.g21160 Scf00916.g22706 ctg19359.g27332 Scf00284.g14645 Scf00185.g11801 Scf00003.g653 Scf00268.g14232 Scf00207.g12561 Scf00446.g17829 Scf00008.g1408 Scf00041.g4768 Scf00017.g2485 Scf00844.g22197 Scf00145.g10439 Scf00102.g8558 Scf00212.g12722 Scf00105.g8729 Scf00014.g2111 Scf00533.g19120 Scf00383.g16695
Scf00080.g7343 Scf00812.g21953 Scf00160.g11064 Scf00118.g9345 Scf00045.g5074 ctg10527.g26636 ctg52580.g28331 Scf00001.g250 Scf00034.g4156 Scf00018.g2571 Scf00530.g19064 ctg44746.g28183 Scf00082.g7509 Scf00115.g9195 Scf00068.g6654 Scf00346.g15956 Scf00038.g4455 Scf00207.g12585 Scf00633.g20283 Scf00423.g17421 Scf01936.g25501 Scf00109.g8902 ctg21336.g27430 Scf00769.g21590 Scf00053.g5713
Scf00011.g1815 Scf00042.g4814 Scf00643.g20398 Scf00055.g5834 Scf00107.g8807 ctg20801.g27408 Scf00046.g5134 Scf00371.g16437 Scf00432.g17564 Scf01707.g25262 Scf00772.g21618 Scf00775.g21640 Scf01744.g25299 Scf00190.g12000 Scf00133.g10031 Scf00023.g3083 Scf00045.g5095 Scf00148.g10567 Scf00286.g14676 Scf00646.g20416 Scf01117.g23787 Scf00008.g1388 Scf00127.g9754 Scf00206.g12543 Scf00006.g1126
ctg09981.g26589 Scf00860.g22309 Scf00014.g2134 Scf00037.g4400 Scf00084.g7612 Scf00265.g14157 Scf00051.g5558 ctg29302.g27745 Scf00196.g12207 Scf00046.g5148 Scf00062.g6301 Scf00540.g19202 Scf00095.g8216 Scf00120.g9455 Scf00329.g15596 Scf01411.g24743 ctg28677.g27723 Scf00428.g17486 Scf00891.g22531 Scf00020.g2809 Scf00029.g3725 Scf00362.g16297 Scf00393.g16864 Scf00042.g4797 Scf01157.g23986
Scf00124.g9621 Scf00446.g17830 Scf00303.g15083 Scf00098.g8346 Scf00030.g3765 Scf00438.g17673 Scf00987.g23134 Scf00054.g5742 ctg50739.g28297 Scf00936.g22819 Scf01478.g24901 Scf00867.g22360 Scf00051.g5541 Scf00145.g10422 Scf00373.g16497 Scf00588.g19819 Scf00214.g12792 Scf00142.g10337 Scf00069.g6731 Scf00041.g4785 Scf01148.g23934 Scf01365.g24629 Scf00032.g4010 Scf00279.g14518 Scf01454.g24848
Scf00202.g12395 Scf00056.g5895 Scf02074.g25617 Scf00343.g15888 Scf00181.g11720 Scf00031.g3928 Scf00031.g3927 Scf00277.g14463 Scf00009.g1475 Scf01493.g24928 Scf00043.g4901 Scf00840.g22155 Scf00419.g17366 Scf00442.g17755 Scf02215.g25715 Scf00005.g1014 Scf00841.g22166 Scf00536.g19158 Scf01661.g25194 Scf00399.g16983 Scf00285.g14663 Scf00002.g476 Scf00234.g13399 Scf00159.g11004 Scf00422.g17405
Scf00282.g14585 Scf00225.g13106 Scf00111.g8983 Scf00040.g4695 Scf00107.g8806 Scf01178.g24061 Scf00365.g16345 Scf00940.g22841 Scf00108.g8855 Scf00149.g10622 Scf00120.g9443 Scf00005.g1005 Scf00851.g22252 Scf00880.g22451 Scf01300.g24439 ctg17945.g27239 Scf00244.g13636 Scf00577.g19683 Scf00133.g10053 Scf00419.g17363 Scf00508.g18785 Scf00260.g14037 ctg14860.g27036 Scf00033.g4091 Scf00012.g1908
Scf00860.g22310 Scf00343.g15875 Scf00010.g1705 Scf00570.g19583 Scf00124.g9653 Scf00346.g15947 Scf00643.g20394 Scf00094.g8127 Scf00051.g5538 Scf00002.g514 Scf00001.g155 Scf00583.g19754 Scf00018.g2594 Scf00036.g4303 Scf00050.g5474 Scf01977.g25539 Scf01185.g24078 Scf00132.g9976 Scf00065.g6516 Scf00341.g15859 Scf00032.g3969 Scf00023.g3140 Scf00643.g20392 Scf00022.g3007 Scf00571.g19612
Scf00047.g5231 Scf00054.g5732 Scf00115.g9204 Scf00068.g6663 Scf00321.g15433 Scf00233.g13378 Scf00872.g22391 Scf00838.g22142 Scf00016.g2343 Scf00139.g10240 Scf00020.g2767 Scf00220.g12983 Scf00038.g4462 Scf02396.g25831 Scf00051.g5502 Scf00073.g6937 Scf00113.g9089 Scf00142.g10335 Scf00909.g22651 Scf00089.g7850 Scf00002.g429 Scf00035.g4280 Scf00032.g3979 Scf00094.g8136 Scf00195.g12153
Scf01185.g24081 Scf00529.g19059 Scf01073.g23590 Scf00202.g12390 Scf00089.g7845 ctg15649.g27082 Scf00192.g12069 ctg25138.g27599 Scf00075.g7053 Scf00703.g20974 Scf00218.g12953 Scf00284.g14640 Scf01745.g25303 ctg11188.g26709 Scf00067.g6643 ctg14808.g27028 Scf00301.g15041 Scf00100.g8430 Scf00028.g3576 ctg54374.g28370 Scf00407.g17150 Scf01657.g25187 Scf00154.g10785 Scf00239.g13523 Scf00208.g12610
Scf00042.g4832 Scf00147.g10529 Scf00021.g2911 Scf00031.g3895 Scf00173.g11510 ctg17735.g27218 Scf01804.g25365 Scf00006.g1184 Scf00559.g19450 Scf02838.g26026 ctg29989.g27772 Scf02863.g26043 Scf00190.g11962 Scf00130.g9888 Scf00459.g18053 Scf00020.g2859 Scf00178.g11630 Scf00156.g10864 Scf00046.g5147 Scf00669.g20658 ctg13883.g26957 Scf00054.g5723 Scf00530.g19076 Scf00657.g20541 Scf00030.g3764
Scf01010.g23236 Scf00834.g22112 Scf00015.g2262 Scf00464.g18100 Scf00540.g19203 Scf01821.g25392 Scf00238.g13506 ctg40487.g28096 Scf00138.g10181 Scf00352.g16089 Scf00008.g1380 Scf00034.g4172 Scf00036.g4344 Scf00069.g6757 Scf00121.g9503 Scf00187.g11876 ctg37001.g28005 Scf02269.g25746 Scf00483.g18394 Scf00910.g22656 Scf00210.g12672 Scf00225.g13133 Scf00242.g13593 Scf01515.g24980 Scf00825.g22050
Scf00511.g18832 Scf00031.g3913 Scf00904.g22622 Scf00289.g14749 ctg28602.g27721 Scf00130.g9903 Scf00448.g17848 Scf00016.g2322 Scf00027.g3503 Scf01322.g24506 Scf00090.g7925 Scf00001.g301 Scf00025.g3271 Scf00540.g19211 Scf00067.g6599 Scf00303.g15082 Scf00423.g17422 Scf03101.g26124 Scf00218.g12951 Scf00056.g5866 Scf00001.g395 Scf00126.g9714 Scf01024.g23325 Scf00077.g7184 Scf00483.g18395
Scf00208.g12600 Scf00382.g16663 Scf00528.g19046 Scf00032.g4007 Scf00008.g1435 Scf01024.g23318 Scf01026.g23334 Scf00024.g3227 Scf00047.g5239 Scf00020.g2839 Scf00061.g6231 Scf00047.g5256 Scf00739.g21306 Scf00264.g14106 Scf00779.g21678 Scf00116.g9254 Scf00624.g20184 Scf01060.g23513 Scf00029.g3661 Scf00043.g4914 Scf01415.g24758 Scf00160.g11023 Scf00362.g16295 Scf00871.g22390 Scf00051.g5531
Scf00118.g9370 Scf00177.g11568 Scf00069.g6724 Scf00003.g728 Scf00177.g11573 Scf00303.g15068 Scf00350.g16030 Scf00244.g13641 Scf00699.g20934 Scf00068.g6708 Scf01018.g23280 Scf00932.g22796 Scf00290.g14760 Scf00123.g9606 Scf00277.g14468 Scf00090.g7935 Scf00047.g5230 Scf00193.g12074 Scf00620.g20145 Scf00368.g16388 Scf01820.g25390 Scf01921.g25483 Scf00101.g8499 Scf00543.g19266 Scf00056.g5911
Scf00915.g22701 Scf00018.g2528 Scf00210.g12651 Scf00052.g5590 Scf00005.g1012 Scf00116.g9267 Scf00343.g15880 Scf00432.g17562 Scf00194.g12137 Scf00444.g17799 Scf00136.g10147 Scf00036.g4331 Scf00116.g9261 Scf00035.g4270 Scf00107.g8800 Scf00010.g1622 Scf00647.g20423 Scf00088.g7788 Scf00003.g662 Scf00058.g6043 Scf00543.g19251 Scf00207.g12579 Scf04667.g26523 Scf00618.g20127 Scf00042.g4825
Scf00042.g4872 Scf00019.g2642 Scf00081.g7387 Scf01954.g25525 Scf00007.g1277 Scf02236.g25730 Scf00563.g19481 Scf00430.g17529 Scf00028.g3528 Scf00235.g13423 Scf00052.g5629 Scf00618.g20130 Scf00198.g12259 Scf00184.g11775 Scf00003.g712 Scf00387.g16748 Scf00469.g18194 Scf00860.g22308 Scf00253.g13869 Scf00187.g11911 Scf00564.g19515 Scf00222.g13057 Scf04192.g26392 Scf00410.g17181 Scf00506.g18765
Scf00227.g13170 Scf04013.g26353 Scf00846.g22212 Scf00002.g485 Scf00663.g20601 Scf00198.g12280 Scf02357.g25803 Scf00094.g8151 ctg32853.g27863 Scf00035.g4247 Scf00131.g9934 Scf00495.g18609 Scf00554.g19385 Scf00300.g14989 Scf00210.g12654 Scf00255.g13919 Scf00013.g1946 Scf00111.g9008 Scf00090.g7896 Scf00149.g10627 Scf00564.g19505 Scf00042.g4833 Scf00017.g2484 Scf00432.g17572 Scf00011.g1749
Scf02065.g25611 Scf00389.g16785 Scf00763.g21533 Scf00227.g13164 Scf00033.g4042 Scf00367.g16360 Scf00017.g2462 Scf00745.g21373 Scf00437.g17664 Scf00014.g2104 Scf00320.g15407 Scf00119.g9400 Scf00116.g9246 Scf00097.g8298 Scf00358.g16207 Scf00433.g17593 ctg18802.g27297 Scf00042.g4811 Scf00220.g12981 Scf00091.g7993 Scf00903.g22614 Scf00417.g17326 Scf00120.g9445 Scf00850.g22251 Scf00306.g15147
Scf00953.g22924 Scf00044.g4969 Scf00888.g22502 ctg15478.g27076 ctg39653.g28074 Scf00456.g17998 Scf00623.g20167 Scf00060.g6177 Scf00018.g2634 Scf00633.g20282 Scf00240.g13544 Scf00002.g503 Scf00345.g15925 Scf00208.g12616 Scf00575.g19657 ctg10905.g26689 Scf00149.g10608 Scf00845.g22200 Scf00506.g18756 Scf00290.g14758 Scf02089.g25633 Scf00001.g87 Scf02648.g25958 Scf00106.g8766 Scf00282.g14587
Scf00782.g21709 Scf01591.g25099 Scf00167.g11295 Scf00790.g21788 Scf00095.g8225 Scf00023.g3132 Scf00327.g15560 Scf01210.g24178 Scf01178.g24060 Scf01515.g24982 Scf00030.g3795 ctg46430.g28212

Regulon: Scf00001.g97 targets
